L-methionine biosynthesis via salvage pathway in Nocardia huaxiensis

Class: Amino-acid biosynthesis. Proteins placed by automatic annotation (unreviewed entries).

Sub-pathway: S-methyl-5-thio-alpha-D-ribose 1-phosphate from S-methyl-5'-thioadenosine (phosphorylase route)
Step 1 of 1: S-methyl-5'-thioadenosine phosphorylase (EC 2.4.2.28). Genes: mtnP (H0264_06210, A0A7D6ZES1)
  S-methyl-5'-thioadenosine + phosphate = 5-(methylsulfanyl)-alpha-D-ribose 1-phosphate + adenine [RHEA:11852]

Sub-pathway: L-methionine from S-methyl-5-thio-alpha-D-ribose 1-phosphate
Step 1 of 6: S-methyl-5-thioribose-1-phosphate isomerase (EC 5.3.1.23); methylthioribulose 1-phosphate dehydratase (EC 4.2.1.109). Genes: mtnA (H0264_22790, A0A7D6V6Z8)
  5-(methylsulfanyl)-alpha-D-ribose 1-phosphate = 5-(methylsulfanyl)-D-ribulose 1-phosphate [RHEA:19989]
  5-(methylsulfanyl)-D-ribulose 1-phosphate = 5-methylsulfanyl-2,3-dioxopentyl phosphate + H2O [RHEA:15549]
Step 5 of 6: acireductone dioxygenase (Fe(2+)-requiring) (EC 1.13.11.54); acireductone dioxygenase (Ni(2+)-requiring) (EC 1.13.11.53). Genes: mtnD (H0264_22795, A0A7D6VBG5)
  1,2-dihydroxy-5-(methylsulfanyl)pent-1-en-3-one + O2 = 4-methylsulfanyl-2-oxobutanoate + formate + 2 H(+) [RHEA:24504]
  1,2-dihydroxy-5-(methylsulfanyl)pent-1-en-3-one + O2 = 3-(methylsulfanyl)propanoate + CO + formate + 2 H(+) [RHEA:14161]
